JAM2
Organism: Ovis aries

Ligands in cell-cell communication lists:
F11R: listed by ConnectomeDB2025; inferred from the human pair; PMID 25119047
JAM3: listed by ConnectomeDB2025; inferred from the human pair; PMID 24357068